Pathway: Pantothenate and CoA biosynthesis - Aggregatibacter actinomycetemcomitans D11S-1
KEGG pathway aat00770
Organism: Aggregatibacter actinomycetemcomitans D11S-1 (Prokaryotes > Bacteria > other Gammaproteobacteria > Aggregatibacter)
The steps and any description are KEGG's general ones. This genome's genes are matched to them by orthology.
Class: Metabolism > Metabolism of cofactors and vitamins

## Coenzyme A biosynthesis, pantothenate => CoA (module M00120, complete in this genome)
1. Pantothenate => D-4'-Phosphopantothenate. ATP + Pantothenate <=> ADP + D-4'-Phosphopantothenate (R03018, EC 2.7.1.33). Catalysed by type I pantothenate kinase: D11S_0722.
2. D-4'-Phosphopantothenate => (R)-4'-Phosphopantothenoyl-L-cysteine. CTP + D-4'-Phosphopantothenate + L-Cysteine <=> CMP + Diphosphate + (R)-4'-Phosphopantothenoyl-L-cysteine (R04231, EC 6.3.2.5). Catalysed by phosphopantothenoylcysteine decarboxylase / phosphopantothenate---cysteine ligase: D11S_0440.
3. (R)-4'-Phosphopantothenoyl-L-cysteine => Pantetheine 4'-phosphate. (R)-4'-Phosphopantothenoyl-L-cysteine <=> Pantetheine 4'-phosphate + CO2 (R03269, EC 4.1.1.36). Catalysed by phosphopantothenoylcysteine decarboxylase / phosphopantothenate---cysteine ligase: D11S_0440.
4. Pantetheine 4'-phosphate <=> Dephospho-CoA. ATP + Pantetheine 4'-phosphate <=> Diphosphate + Dephospho-CoA (R03035, EC 2.7.7.3). Catalysed by pantetheine-phosphate adenylyltransferase: coaD (D11S_0380).
5. Dephospho-CoA => CoA. ATP + Dephospho-CoA <=> ADP + CoA (R00130, EC 2.7.1.24). Catalysed by dephospho-CoA kinase: D11S_2074.

## Further reactions
* L-Valine <=> 3-Methyl-2-oxobutanoic acid. L-Valine + 2-Oxoglutarate <=> 3-Methyl-2-oxobutanoic acid + L-Glutamate (R01214, EC 2.6.1.42). Catalysed by branched-chain amino acid aminotransferase: D11S_1112.
* Pantetheine 4'-phosphate <=> Dephospho-CoA. Dephospho-CoA + H2O <=> Pantetheine 4'-phosphate + AMP (R03036, EC 3.6.1.9). Catalysed by nucleoside triphosphate diphosphatase: D11S_0657.
* CoA + Apo-[acyl-carrier protein] => Acyl-carrier protein + Adenosine 3',5'-bisphosphate. CoA + Apo-[acyl-carrier protein] <=> Adenosine 3',5'-bisphosphate + Acyl-carrier protein (R01625, EC 2.7.8.-). Catalysed by 4'-phosphopantetheinyl transferase: D11S_1501.
* Pyruvate => (S)-2-Acetolactate. (S)-2-Acetolactate + CO2 <=> 2 Pyruvate (R00226, EC 2.2.1.6). Catalysed by acetolactate synthase I/II/III large subunit: D11S_0362.
* Pantetheine => Pantetheine 4'-phosphate. ATP + Pantetheine <=> ADP + Pantetheine 4'-phosphate (R02971, EC 2.7.1.33). Catalysed by type I pantothenate kinase: D11S_0722.
* N-((R)-Pantothenoyl)-L-cysteine => (R)-4'-Phosphopantothenoyl-L-cysteine. ATP + N-((R)-Pantothenoyl)-L-cysteine <=> ADP + (R)-4'-Phosphopantothenoyl-L-cysteine (R04391, EC 2.7.1.33). Catalysed by type I pantothenate kinase: D11S_0722.

## Modules complete in this genome
* Coenzyme A biosynthesis, pantothenate => CoA (M00120)
